Pyridoxal 5'-phosphate biosynthesis in Mycobacterium bourgelatii

Class: Cofactor biosynthesis. Proteins placed by automatic annotation (unreviewed entries).

Member: pyridoxal 5'-phosphate synthase (glutamine hydrolyzing) (EC 4.3.3.6). Genes: pdxS (MBOU_20440, A0A7I9YN61)
  aldehydo-D-ribose 5-phosphate + D-glyceraldehyde 3-phosphate + L-glutamine = pyridoxal 5'-phosphate + L-glutamate + phosphate + 3 H2O + H(+) [RHEA:31507]
Member: pyridoxal 5'-phosphate synthase (glutamine hydrolyzing) (EC 4.3.3.6); glutaminase (EC 3.5.1.2). Genes: pdxT (MBOU_20460, A0A7I9YMU7)
  aldehydo-D-ribose 5-phosphate + D-glyceraldehyde 3-phosphate + L-glutamine = pyridoxal 5'-phosphate + L-glutamate + phosphate + 3 H2O + H(+) [RHEA:31507]
  L-glutamine + H2O = L-glutamate + NH4(+) [RHEA:15889]
